Tartrate degradation in Parvibaculum lavamentivorans DS-1

Class: Carbohydrate acid metabolism. Proteins placed by automatic annotation (unreviewed entries).

Sub-pathway: 2-hydroxy-3-oxosuccinate from L-tartrate
Step 1 of 1: tartrate dehydrogenase (EC 1.1.1.93); tartrate decarboxylase (EC 4.1.1.73); D-malate dehydrogenase (decarboxylating) (EC 1.1.1.83). Genes: Plav_0534 (A7HQH4)
  tartrate + NAD(+) = 2-hydroxy-3-oxosuccinate + NADH + H(+) [RHEA:18853]
  (2R,3R)-tartrate + NAD(+) = 2-hydroxy-3-oxosuccinate + NADH + H(+) [RHEA:15209]
  (2R,3R)-tartrate + H(+) = (R)-glycerate + CO2 [RHEA:13317]
  (2R,3S)-tartrate + NAD(+) = 2-hydroxy-3-oxosuccinate + NADH + H(+) [RHEA:16457]
  (R)-malate + NAD(+) = pyruvate + CO2 + NADH [RHEA:18365]
